A KEGG organism pathway
Organism: Defluviicoccus vanus (Prokaryotes > Bacteria > Alphaproteobacteria > Defluviicoccus)
Projected from a reference pathway through KEGG orthologs, so not all of it need apply to this organism.

## Interactions and regulation (reference wiring, genes placed by orthology)
  Key: -> activation, -| inhibition, => induced expression, =| repressed expression, --- binding, -+- dissociation, ..> indirect effect, -/- lost interaction, ... state change.
  HQ394_02835 [crp]/HQ394_12455 [crp]/HQ394_13620 [crp] => HQ394_18730 [zur]

## Genes
  hfq (HQ394_00445): RNA chaperone Hfq [K03666]
  trpE (HQ394_01585): anthranilate synthase component I [K01657; EC 4.1.3.27]
  HQ394_03475: 3-deoxy-7-phosphoheptulonate synthase class II [K01626; EC 2.5.1.54]
  HQ394_17100: response regulator transcription factor [K07667]
  HQ394_17730: response regulator [K07667]
  trbB (HQ394_12905): P-type conjugative transfer ATPase TrbB [K20527; EC 7.4.2.8]
  trbB (HQ394_14890): P-type conjugative transfer ATPase TrbB [K20527; EC 7.4.2.8]
  tadA (HQ394_19165): Flp pilus assembly complex ATPase component TadA [K20527; EC 7.4.2.8]
  HQ394_12900: TrbC/VirB2 family protein [K20528]
  HQ394_14885: TrbC/VirB2 family protein [K20528]
  HQ394_12895: VirB3 family type IV secretion system protein [K20529]
  HQ394_14880: VirB3 family type IV secretion system protein [K20529]
  HQ394_19230: hypothetical protein [K20529]
  HQ394_14875: conjugal transfer protein TrbE [K20530; EC 7.4.2.8]
  HQ394_19225: conjugal transfer protein TrbE [K20530; EC 7.4.2.8]
  trbJ (HQ394_12885): P-type conjugative transfer protein TrbJ [K20266]
  trbJ (HQ394_14870): P-type conjugative transfer protein TrbJ [K20266]
  trbL (HQ394_12875): P-type conjugative transfer protein TrbL [K07344]
  HQ394_19215: type IV secretion system protein [K07344]
  HQ394_19210: hypothetical protein [K20531]
  trbG (HQ394_14850): P-type conjugative transfer protein TrbG [K20532]
  HQ394_19200: TrbG/VirB9 family P-type conjugative transfer protein [K20532]
  HQ394_19205: TrbG/VirB9 family P-type conjugative transfer protein [K20532]
  HQ394_12860: TrbI/VirB10 family protein [K20533]
  HQ394_14845: TrbI/VirB10 family protein [K20533]
  HQ394_19195: TrbI/VirB10 family protein [K20533]
  HQ394_01265: ABC transporter substrate-binding protein [K01999]
  HQ394_03970: ABC transporter substrate-binding protein [K01999]
  HQ394_05220: branched-chain amino acid ABC transporter substrate-binding protein [K01999]
  HQ394_05245: branched-chain amino acid ABC transporter permease LivH [K01997]
  HQ394_03980: ABC transporter ATP-binding protein [K01995]
  HQ394_05235: ATP-binding cassette domain-containing protein [K01995]
  HQ394_03985: ABC transporter ATP-binding protein [K01996]
  HQ394_06505: crotonase/enoyl-CoA hydratase family protein [K13816]
  HQ394_00640: long-chain fatty acid--CoA ligase [K01897; EC 6.2.1.3]
  HQ394_02835: Crp/Fnr family transcriptional regulator [K10914]
  HQ394_12455: Crp/Fnr family transcriptional regulator [K10914]
  HQ394_13620: Crp/Fnr family transcriptional regulator [K10914]
  HQ394_18730: transcriptional repressor [K09823]
  HQ394_09950: GTP cyclohydrolase II [K01497; EC 3.5.4.25]
  ribD (HQ394_00325): bifunctional diaminohydroxyphosphoribosylaminopyrimidine deaminase/5-amino-6-(5-phosphoribosylamino)uracil reductase RibD [K11752; EC 3.5.4.26, 1.1.1.193]
  HQ394_18485: dihydrofolate reductase family protein [K11752; EC 3.5.4.26, 1.1.1.193]
  HQ394_01805: efflux transporter outer membrane subunit [K18139]
  HQ394_09615: ABC transporter substrate-binding protein [K02035]
  HQ394_09610: ABC transporter permease [K02033]
  HQ394_09605: ABC transporter permease [K02034]
  HQ394_09620: ABC transporter ATP-binding protein [K02031, K02032]
  yidC (HQ394_16560): membrane protein insertase YidC [K03217]
  HQ394_07045: S8 family serine peptidase [K14645; EC 3.4.21.-]
  secE (HQ394_05050): preprotein translocase subunit SecE [K03073]
  secG (HQ394_17665): preprotein translocase subunit SecG [K03075]
  secY (HQ394_04890): preprotein translocase subunit SecY [K03076]
  yajC (HQ394_18045): preprotein translocase subunit YajC [K03210]
  secA (HQ394_02165): preprotein translocase subunit SecA [K03070; EC 7.4.2.8]
  secB (HQ394_10450): protein-export chaperone SecB [K03071]
  ffh (HQ394_16365): signal recognition particle protein [K03106; EC 3.6.5.4]

## Compounds on the reference map, across all species
Oxygen; Orthophosphate; Sulfate; Succinate semialdehyde; 4-Aminobutanoate; L-Noradrenaline; L-Adrenaline; L-Fucose; N-Butyryl-L-homoserine lactone; N-(3-Oxooctanoyl)homoserine lactone; N-Heptanoylhomoserine lactone; N-(3-Hydroxy-7-cis-tetradecenoyl)homoserine lactone; 2-Heptyl-3-hydroxy-quinolone; AI-2; 3',5'-Cyclic diGMP; CAI-1; N-Acyl-L-homoserine lactone; cis-11-Methyl-2-dodecenoic acid; 2-Heptyl-4(1H)-quinolone; N-(4-Coumaroyl)-L-homoserine lactone; (4S)-4-Hydroxy-5-phosphooxypentane-2,3-dione; N-(3-Hydroxybutanoyl)-L-homoserine lactone; N-Hexanoyl-L-homoserine lactone; N-(3-Oxohexanoyl)-L-homoserine lactone; N-Octanoyl-L-homoserine lactone; N-3-Hydroxyoctanoyl-L-homoserine lactone; N-3-Oxo-dodecanoyl-L-homoserine lactone; cis-2-Dodecenoic acid; AIP-1; CSP; CSP; Blp; SHP2; SHP3; cCF10; iCF10; cAD1; iAD1; ComX pheromone; PhrA pentapeptide; PhrC pentapeptide; PhrE pentapeptide; PhrF pentapeptide; PhrG pentapeptide; PhrH pentapeptide; PhrK pentapeptide; NprX peptide; PapR peptide; AIP-2; AIP-3; AIP-4; AgrD peptide; AgrD1 peptide; GBAP; R-THMF

The pathway described above: Quorum sensing - Defluviicoccus vanus
KEGG pathway dvn02024
Class: Cellular Processes > Cellular community - prokaryotes

Quorum sensing (QS) is a regulatory system that allows bacteria to share information about cell density and adjust gene expression accordingly. All QS bacteria produce and release chemical signal molecules called autoinducers (AIs) that increase in concentration as a function of cell density. The most commonly studied AIs belong to one of the following three categories: acylated homoserine lactones, also referred to as AI-1, used by Gram-negative bacteria; peptide signals, used by Gram-positive bacteria; and AI-2, used by both Gram-negative and Gram-positive bacteria. QS can be divided into at least 4 steps: production of AIs by the bacterial cell; release of AIs, either actively or passively, into the surrounding environment; recognition of AIs by specific receptors; and leading to changes in gene regulation once they exceed a threshold concentration. The processes controlled by QS include virulence, competence, conjugation, antibiotic production, motility, sporulation, and biofilm formation.

## Related pathways
  Flagellar assembly
